ADP-L-glycero-beta-D-manno-heptose biosynthesis in Pontibacter burrus

Class: Nucleotide-sugar biosynthesis. Proteins placed by automatic annotation (unreviewed entries).

Sub-pathway: ADP-L-glycero-beta-D-manno-heptose from D-glycero-beta-D-manno-heptose 7-phosphate
Step 4 of 4: ADP-glyceromanno-heptose 6-epimerase (EC 5.1.3.20). Genes: rfaD (GXP69_10305, A0A6B3LX85)
  ADP-D-glycero-beta-D-manno-heptose = ADP-L-glycero-beta-D-manno-heptose [RHEA:17577]
